2692629.3 (emmamglass/ProbioticsAndWomensHealth): Nitrogen metabolism
Organism: Copranaerobaculum intestinale
5 reactions and 8 genes.
The model file names no subsystems; reactions are grouped by the subsystem or pathway that their identifiers have in BiGG, VMH, KEGG or MetaCyc, so a group may be only a fragment of its pathway.
The model names genes by KEGG entries, such as bamb:BAPNAU_2671. These are probably homologs, not this organism's own genes.

1. ATP:carbamate phosphotransferase (rxn01016_c), EC 2.7.2.2
   Carbamate + ATP <-> ADP + Carbamoylphosphate  (cytosol)
   Genes: bamb:BAPNAU_2671 or haxi:HAALTHF_04080n or ctc:CTC_01706 or erh:ERH_0797

2. Hydroxylamine Reductase (Nadh) (rxn27936_c), EC 1.7.1.10, 1.7.99.1
   Hydroxylamine + NADH + 2 H+ -> H2O + NAD + NH3  (cytosol)
   Genes: metz:METMT2_1385

3. ethylnitronate:oxygen 2-oxidoreductase (nitrite-forming) (rxn14250_c), EC 1.13.12.16
   Ethylnitronate + O2 + H+ + FMNH2 <-> Nitrite + H2O + FMN + Acetaldehyde  (cytosol)
   Genes: abut:Ami103574_14870

4. Ammonia:ferredoxin oxidoreductase (rxn05893_c), EC 1.7.7.1
   2 H2O + NH3 + 6 Oxidizedferredoxin <-> 7 H+ + Nitrite + 6 Reducedferredoxin  (cytosol)

5. reduced ferredoxin:dinitrogen oxidoreductase (ATP-hydrolysing) (rxn06874_c), EC 1.18.6.1
   N2 + 16 H2O + 16 ATP + 8 Reducedferredoxin <-> 16 ADP + 16 Phosphate + 2 NH3 + 6 H+ + 8 Oxidizedferredoxin + H2  (cytosol)
   Genes: ceu:A7L45_06245 or paa:Paes_1627